Organism: Mycobacterium sinensis. Proteins placed by automatic annotation (unreviewed entries).

Other members. Genes: efp (JDM601_2329, F5YUU8)

Pathway: polypeptide chain elongation (protein biosynthesis) in Mycobacterium sinensis.
